# Carbohydrate-Binding Module family CBM58

CAZy family.
Activities in Family: The CBM58 module of the Bacteroides thetaiotaomicron SusG protein has been shown to bind maltoheptaose